# Cationic antimicrobial peptide (CAMP) resistance - Legionella waltersii
KEGG pathway lwa01503
Organism: Legionella waltersii (Prokaryotes > Bacteria > other Gammaproteobacteria > Legionella)
Projected from a reference pathway through KEGG orthologs, so not all of it need apply to this organism.
Class: Human Diseases > Drug resistance: antimicrobial

Cationic antimicrobial peptides (CAMPs) play an important role in host defense against microbial infection and are key components of the innate immune response. These are found among all classes of life ranging from prokaryotes to humans. In addition to the natural peptides, thousands of synthetic variants have been produced. CAMPs weaken the integrity of the bacterial inner and outer membranes and subsequently kill bacterial cells. On the other hand, bacteria have developed a number of mechanisms against CAMPs. These resistance mechanisms include decreased affinity to CAMPs by substitution of anionic cell surface constituents with cationic molecules; biosynthesis and crosslinking of cell envelope components; external trapping mechanisms that bind or neutralize the CAMPs by direct secretion of proteins, or the release of CAMPs binding molecules from the host cell surface; membrane efflux pumps; and production of peptidases.

## Interactions and regulation (reference wiring, genes placed by orthology)
- lasB_1/lasB_2 inhibits LL-37.
- cpxA activates cpxR.
- cpxR induces expression of amiB, degP and dsbA_1.
- bepF_2 binds helA/acrB/bepG.
- The complex of bepF_2 + helA/acrB/bepG binds tolC_1 group (tolC_1, tolC_2, tolC_3, SAMEA4504053_0697 [tolC]).
- lpxA activates KDO2-lipid A.

## Genes
- pagP (SAMEA4504053_0027): Rcp [K12973; EC 2.3.1.251]
- lasB_1 (SAMEA4504053_0770): zinc metalloprotease [K01399; EC 3.4.24.26]
- lasB_2 (SAMEA4504053_1687): zinc metalloprotease [K01399; EC 3.4.24.26]
- cpxA (SAMEA4504053_1615): sensor histidine kinase CpxA [K07640; EC 2.7.13.3]
- cpxR (SAMEA4504053_1616): transcriptional regulatory protein CpxR [K07662]
- amiB (SAMEA4504053_3198): N-acetylmuramoyl-L-alanine amidase [K01448; EC 3.5.1.28]
- degP (SAMEA4504053_1508): protease DO [K04771; EC 3.4.21.107]
- dsbA_1 (SAMEA4504053_0148): thiol:disulfide interchange protein DsbA [K03673; EC 1.8.4.15]
- bepF_2 (SAMEA4504053_1036): acriflavin resistance protein [K03585]
- helA (SAMEA4504053_0320): HelA protein [K18138]
- acrB (SAMEA4504053_1035): hydrophobic/amphiphilic exporter-1 (mainly G-bacteria), HAE1 family [K18138]
- bepG (SAMEA4504053_2875): RND multidrug efflux transporter Mex [K18138]
- tolC_1 (SAMEA4504053_0430): outer membrane protein TolC [K12340]
- SAMEA4504053_0697: type I secretion outer membrane protein, TolC family [K12340]
- tolC_2 (SAMEA4504053_1020): outer membrane protein TolC [K12340]
- tolC_3 (SAMEA4504053_3445): Outer membrane protein [K12340]
- lpxA (SAMEA4504053_0806): acyl-(acyl carrier protein)-UDP-N-acetylglucosamine acyltransferase [K00677; EC 2.3.1.129]
